L-homocysteine biosynthesis in Anaerovibrio slackiae

Class: Amino-acid biosynthesis. Proteins placed by automatic annotation (unreviewed entries).

Sub-pathway: L-homocysteine from S-adenosyl-L-homocysteine
Step 1 of 1: adenosylhomocysteinase (EC 3.13.2.1). Genes: ahcY (FYJ84_01200, A0A6I2UFR2)
  S-adenosyl-L-homocysteine + H2O = L-homocysteine + adenosine [RHEA:21708]
